# Acarbose and validamycin biosynthesis - Enterobacter lignolyticus SCF1
KEGG pathway esc00525
Organism: Enterobacter lignolyticus SCF1 (Prokaryotes > Bacteria > Enterobacteria > Pluralibacter)
Genes are placed on KEGG's reference pathway by orthology. The organism may not use every step.
Class: Metabolism > Biosynthesis of other secondary metabolites

Reactions:
  D-Glucose 1-phosphate => dTDP-glucose. dTTP + D-Glucose 1-phosphate <=> Diphosphate + dTDP-glucose (R02328, EC 2.7.7.24). Catalysed by glucose-1-phosphate thymidylyltransferase: Entcl_1650.
  dTDP-glucose => dTDP-4-oxo-6-deoxy-D-glucose. dTDP-glucose <=> dTDP-4-oxo-6-deoxy-D-glucose + H2O (R06513, EC 4.2.1.46). Catalysed by dTDP-glucose 4,6-dehydratase: Entcl_1649.
